MapMan bin: Protein biosynthesis > mRNA quality control > NMD Nonsense-Mediated Decay
Species: Saccharum spontaneum
Database: MapMan bin assignment (PLAZA 5.0)
Identifier: 17.3.2
Parent bin: Protein biosynthesis > mRNA quality control
Child terms with annotated genes: Protein biosynthesis > mRNA quality control > NMD Nonsense-Mediated Decay > eRF1-eRF3 aberrant mRNA detection complex (11); Protein biosynthesis > mRNA quality control > NMD Nonsense-Mediated Decay > SMG1C protein kinase complex (9); Protein biosynthesis > mRNA quality control > NMD Nonsense-Mediated Decay > effector protein (UPF1) (2); Protein biosynthesis > mRNA quality control > NMD Nonsense-Mediated Decay > co-effector protein (UPF2) (8); Protein biosynthesis > mRNA quality control > NMD Nonsense-Mediated Decay > co-effector protein (UPF3) (4); Protein biosynthesis > mRNA quality control > NMD Nonsense-Mediated Decay > effector protein (SMG7) (3)

Protein biosynthesis > mRNA quality control > NMD Nonsense-Mediated Decay > eRF1-eRF3 aberrant mRNA detection complex (11):
Sspon.02G0034390-2P, Sspon.07G0009220-1A, Sspon.02G0034390-1B, Sspon.07G0009220-2C, Sspon.05G0027020-1B, Sspon.05G0027020-1P, Sspon.01G0025960-1A, Sspon.02G0034390-2C, Sspon.05G0027020-2D, Sspon.05G0027010-1B, Sspon.02G0034390-1P

Protein biosynthesis > mRNA quality control > NMD Nonsense-Mediated Decay > SMG1C protein kinase complex (9):
Sspon.01G0027910-1A, Sspon.01G0027910-1P, Sspon.04G0021710-1B, Sspon.04G0021710-1P, Sspon.04G0021710-2C, Sspon.04G0021710-3D, Sspon.08G0017030-1A, Sspon.08G0017030-2B, Sspon.08G0017030-3D

Protein biosynthesis > mRNA quality control > NMD Nonsense-Mediated Decay > effector protein (UPF1) (2):
Sspon.02G0007120-1A, Sspon.02G0007120-2C

Protein biosynthesis > mRNA quality control > NMD Nonsense-Mediated Decay > co-effector protein (UPF2) (8):
- Sspon.04G0007880-1A
- Sspon.04G0007880-1P
- Sspon.04G0007880-2B
- Sspon.04G0007880-3C
- Sspon.04G0007880-4D
- Sspon.04G0007890-2D
- Sspon.05G0006900-1A
- Sspon.05G0006900-1P

Protein biosynthesis > mRNA quality control > NMD Nonsense-Mediated Decay > co-effector protein (UPF3) (4):
- Sspon.05G0010880-1A
- Sspon.05G0010880-2C
- Sspon.05G0010950-1T
- Sspon.05G0010950-2B

Protein biosynthesis > mRNA quality control > NMD Nonsense-Mediated Decay > effector protein (SMG7) (3):
- Sspon.02G0017720-2C
- Sspon.02G0017720-1P
- Sspon.02G0017720-1A
